# Chromatin organisation > nucleosome remodeling > ISWI chromatin remodeling complexes > ISWI-CDM complex

Organism: Triticum turgidum
Source: MapMan bin assignment (PLAZA 5.0)

Chromatin organisation > nucleosome remodeling > ISWI chromatin remodeling complexes > ISWI-CDM complex > component DDP (6):
TRITD4Bv1G058310, TRITD4Av1G145240, TRITD2Av1G035740, TRITD2Bv1G045640, TRITD5Bv1G081880, TRITD5Av1G099650

Chromatin organisation > nucleosome remodeling > ISWI chromatin remodeling complexes > ISWI-CDM complex > component MSI3 (2):
TRITD5Bv1G175890 TRITD5Av1G186050

Identifier: 12.4.2.2
Parent bin: Chromatin organisation > nucleosome remodeling > ISWI chromatin remodeling complexes
Child terms with annotated genes: Chromatin organisation > nucleosome remodeling > ISWI chromatin remodeling complexes > ISWI-CDM complex > component DDP (6); Chromatin organisation > nucleosome remodeling > ISWI chromatin remodeling complexes > ISWI-CDM complex > component MSI3 (2)
